Vancomycin resistance - Candidatus Electrothrix laxa
KEGG pathway elax01502
Organism: Candidatus Electrothrix laxa (Prokaryotes > Bacteria > Thermodesulfobacteriota > Electrothrix)
Derived from the reference map by orthology, which does not show that the pathway is active here.
Only part of this genome's gene assignments is listed here.
Class: Human Diseases > Drug resistance: antimicrobial

Vancomycin (VCM) is a glycopeptide antibiotic agent that inhibits the synthesis of peptidolgycan in the production of bacterial cell walls. It is active in most Gram-positive bacteria and acts by binding to the D-Ala-D-Ala C-terminus of pentapeptide, thus blocking the addition of subunits to the peptidoglycan backbone. The resistance to VCM was first described among enterococci in the late 1980s in Europe. Subsequently, vancomycin-resistant enteococci (VRE) have been observed in many countries. The genes encoding resistance are carried on plasmids that can tranfer themselves from cell to cell and on tranponsons that can jump from plamids to the chromosome. Up to now, at least six resistance operon types are characterized, namely VanA, VanB, VanC, VanD, VanE and VanG. The VanA and VanB operons are detected on plasmids or in the chromosome, whereas the rest are found in the chromosome. In addition, Streptomyces, which is non-pathogenic, non-glycopeptide-producing actinomycete, also shows high-level resistance to VCM. In Streptomyces, novel genes (vanK and vanJ) are characterized with no counterparts found in the resistance clusters of pathogenic bacteria. The expression of vancomycin resistance pathway is induced by the VanS-VanR two component system, and D-Ala-D-Lac or D-Ala-D-Ser dipsipeptides are formed in place of D-Ala-D-Ala dipeptide. Thus, VCM cannot bind to pentadepsipeptide[D-Lac] or pentadepsipeptide[D-Ser]. The D-Ala-D-Lac variation shows high levels of resistance to VCM, especially in VanA type, wheras the D-Ala-D-Ser variation shows low levels of resistance. The modified pepidoglycan can interact with cross-linking enzymes (PBPs), thus cell wall is successfully formed.

Genes:
mraY (KKHLCK_11645): phospho-N-acetylmuramoyl-pentapeptide-transferase [K01000; EC 2.7.8.13]
alr (KKHLCK_13100): alanine racemase [K01775; EC 5.1.1.1]
murG (KKHLCK_11600): UDP-N-acetylglucosamine--N-acetylmuramyl-(pentapeptide) pyrophosphoryl-undecaprenol N-acetylglucosamine transferase [K02563; EC 2.4.1.227]
